A KEGG organism pathway
Organism: Macrotis lagotis (bilby) (Eukaryotes > Animals > Mammals > other Metatheria)
Projected from a reference pathway through KEGG orthologs, so not all of it need apply to this organism.
Only part of this genome's gene assignments is listed here.

Reaction sequence 1:
(1) Lactosylceramide => GM3. CMP-N-acetylneuraminate + Lactosylceramide <=> CMP + GM3 (R05937, EC 2.4.3.9). Catalysed by lactosylceramide alpha-2,3-sialyltransferase (sialyltransferase 9): ST3GAL5 (141495378).
(2) GM3 => GD3. CMP-N-acetylneuraminate + GM3 <=> CMP + GD3 (R05940, EC 2.4.3.8). Catalysed by alpha-N-acetylneuraminate alpha-2,8-sialyltransferase (sialyltransferase 8A): ST8SIA1 (141493228).
(3) GD3 => GT3. CMP-N-acetylneuraminate + GD3 <=> CMP + GT3 (R05947, EC 2.4.3.8). Catalysed by alpha-N-acetyl-neuraminate alpha-2,8-sialyltransferase (sialyltransferase 8E): ST8SIA5 (141503355); alpha-N-acetylneuraminate alpha-2,8-sialyltransferase (sialyltransferase 8A): ST8SIA1.

Further reactions:
  Lactosylceramide => GA2. UDP-N-acetyl-D-galactosamine + Lactosylceramide <=> UDP + GA2 (R05938, EC 2.4.1.92). Catalysed by (N-Acetylneuraminyl)-galactosylglucosylceramide N-acetylgalactosaminyltransferase: B4GALNT1 (141515040).
  GA2 => Asialo-GM1. UDP-D-galactose + GA2 <=> UDP + Asialo-GM1 (R05956, EC 2.4.1.62). Catalysed by ganglioside galactosyltransferase: B3GALT4 (141523409).
  Asialo-GM1 => GM1b. CMP-N-acetylneuraminate + Asialo-GM1 <=> CMP + GM1b (R05957, EC 2.4.3.2). Catalysed by beta-galactoside alpha-2,3-sialyltransferase (sialyltransferase 4A): ST3GAL1 (141499791); beta-galactoside alpha-2,3-sialyltransferase (sialyltransferase 4B): ST3GAL2 (141496736).
  GM1b => GD1c. CMP-N-acetylneuraminate + GM1b <=> CMP + GD1c (R05958). Catalysed by alpha-N-acetyl-neuraminate alpha-2,8-sialyltransferase (sialyltransferase 8E): ST8SIA5.
  GM1b => GD1a. CMP-N-acetylneuraminate + GM1b <=> CMP + GD1a (R05959, EC 2.4.3.7). Catalysed by N-acetylgalactosaminide alpha-2,6-sialyltransferase (sialyltransferase 7C): ST6GALNAC3 (141512308); N-acetylgalactosaminide alpha-2,6-sialyltransferase (sialyltransferase 7D): ST6GALNAC4 (141505324); N-acetylgalactosaminide alpha-2,6-sialyltransferase (sialyltransferase 7E): ST6GALNAC5 (141512306); N-acetylgalactosaminide alpha-2,6-sialyltransferase (sialyltransferase 7F): ST6GALNAC6 (141505325).
  GM3 => GM2. UDP-N-acetyl-D-galactosamine + GM3 <=> UDP + GM2 (R05939, EC 2.4.1.92). Catalysed by (N-Acetylneuraminyl)-galactosylglucosylceramide N-acetylgalactosaminyltransferase: B4GALNT1.
  GM2 => GM1. UDP-D-galactose + GM2 <=> UDP + GM1 (R05941, EC 2.4.1.62). Catalysed by ganglioside galactosyltransferase: B3GALT4.
  GM1 => GD1a. CMP-N-acetylneuraminate + GM1 <=> CMP + GD1a (R05942, EC 2.4.3.2). Catalysed by beta-galactoside alpha-2,3-sialyltransferase (sialyltransferase 4A): ST3GAL1; beta-galactoside alpha-2,3-sialyltransferase (sialyltransferase 4B): ST3GAL2.
  GD1a => GT1a. CMP-N-acetylneuraminate + GD1a <=> CMP + GT1a (R05943, EC 2.4.3.-). Catalysed by alpha-N-acetyl-neuraminate alpha-2,8-sialyltransferase (sialyltransferase 8E): ST8SIA5.
  GD1a => GT1aalpha. CMP-N-acetylneuraminate + GD1a <=> CMP + GT1aalpha (R05945). Catalysed by N-acetylgalactosaminide alpha-2,6-sialyltransferase (sialyltransferase 7F): ST6GALNAC6.
  GM1 => GM2. GM1 + H2O <=> GM2 + D-Galactose (R06010, EC 3.2.1.23). Catalysed by beta-galactosidase: GLB1 (141492483).
  GM2 => GM3. GM2 + H2O <=> GM3 + N-Acetyl-D-galactosamine (R06004, EC 3.2.1.52). Catalysed by hexosaminidase: 141520993.
  GD3 => GD2. UDP-N-acetyl-D-galactosamine + GD3 <=> UDP + GD2 (R05946, EC 2.4.1.92). Catalysed by (N-Acetylneuraminyl)-galactosylglucosylceramide N-acetylgalactosaminyltransferase: B4GALNT1.
  GD2 => GD1b. UDP-D-galactose + GD2 <=> UDP + GD1b (R05948, EC 2.4.1.62). Catalysed by ganglioside galactosyltransferase: B3GALT4.
  GD1b => GT1b. CMP-N-acetylneuraminate + GD1b <=> CMP + GT1b (R05949, EC 2.4.3.2). Catalysed by beta-galactoside alpha-2,3-sialyltransferase (sialyltransferase 4A): ST3GAL1; beta-galactoside alpha-2,3-sialyltransferase (sialyltransferase 4B): ST3GAL2.
  GT1b => GQ1b. CMP-N-acetylneuraminate + GT1b <=> CMP + GQ1b (R05950, EC 2.4.99.-). Catalysed by alpha-N-acetyl-neuraminate alpha-2,8-sialyltransferase (sialyltransferase 8E): ST8SIA5.
  GT1b => GQ1balpha. CMP-N-acetylneuraminate + GT1b <=> CMP + GQ1balpha (R05951). Catalysed by N-acetylgalactosaminide alpha-2,6-sialyltransferase (sialyltransferase 7F): ST6GALNAC6.
  GT3 => GT2. UDP-N-acetyl-D-galactosamine + GT3 <=> UDP + GT2 (R05952, EC 2.4.1.92). Catalysed by (N-Acetylneuraminyl)-galactosylglucosylceramide N-acetylgalactosaminyltransferase: B4GALNT1.
  GT2 => GT1c. UDP-D-galactose + GT2 <=> UDP + GT1c (R05953, EC 2.4.1.62). Catalysed by ganglioside galactosyltransferase: B3GALT4.

Other genes on the map:
  SLC33A1 (141490654): MFS transporter, PAT family, solute carrier family 33 (acetyl-CoA transportor), member 1 [K03372; EC 2.3.1.-]

This pathway is Glycosphingolipid biosynthesis - ganglio series - Macrotis lagotis (bilby).
KEGG pathway mlao00604
Class: Metabolism > Glycan biosynthesis and metabolism

Modules complete in this genome:
  Glycosphingolipid biosynthesis, ganglio series, LacCer => GT3 (M00069)
